One subsystem of AGORA2 Streptococcus pneumoniae 70585, a genome-scale metabolic model of Streptococcus pneumoniae 70585, version 2.01: 22 reactions and 12 genes.

reaction | equation | compartment | EC | gene rule | PMID
dihydroxy-acid dehydratase (2,3-dihydroxy-3-methylbutanoate) | (R)-2,3-Dihydroxy-3-methylbutanoate => 3-methyl-2-oxobutanoate + H2O | cytosol | 4.2.1.9 | 488221.3.2281.peg | -
3-methyl-2-oxobutanoate synthase | 3-Carboxy-3-hydroxy-4-methylpentanoate + CoA + H+ <=> 3-methyl-2-oxobutanoate + Acetyl-CoA + H2O | cytosol | 2.3.3.13, 4.1.3.12 | 488221.3.1363.peg or 488221.3.1364.peg | -
Valine Transaminase | 2-Oxoglutarate + L-valine <=> 3-methyl-2-oxobutanoate + L-glutamate | cytosol | 2.6.1.42, 2.6.1.6 | 488221.3.925_18.peg | -
Isoleucine Transaminase | 2-Oxoglutarate + L-isoleucine <=> 3-methyl-2-oxopentanoate + L-glutamate | cytosol | 2.6.1.42 | 488221.3.925_18.peg | -
2-oxoisovalerate dehydrogenase (acylating; 3-methyl-2-oxopentanoate) | 3-methyl-2-oxopentanoate + CoA + NAD+ => 2-methylbutanoyl-CoA(4-) + CO2 + NADH | cytosol | 1.2.1.25 | - | -
Leucine Transaminase | 2-Oxoglutarate + L-leucine <=> 4-methyl-2-oxopentanoate + L-glutamate | cytosol | 2.6.1.42, 2.6.1.6, 2.6.1.67 | 488221.3.925_18.peg | -
2-oxoisovalerate dehydrogenase (acylating; 4-methyl-2-oxopentaoate) | 4-methyl-2-oxopentanoate + CoA + NAD+ <=> CO2 + Isovaleryl-CoA + NADH | cytosol | 1.2.1.25 | - | -
(2R,3S)-3-methylmalate:NAD+ oxidoreductase | D-erythro-3-Methylmalate + NAD+ => 2-Oxobutanoate + CO2 + NADH | cytosol | - | 488221.3.1362.peg | -
(S)-2-Aceto-2-hydroxybutanoate pyruvate-lyase (carboxylating) | 2-Oxobutanoate + Hydroxy ethyl Thiamin diphosphate <=> (S)-2-Aceto-2-hydroxybutanoate + Thiamine diphosphate | cytosol | 2.2.1.6 | 488221.3.525_6.peg or 488221.3.526_7.peg | -
(S)-2-Aceto-2-hydroxybutanoate isomerase | (S)-2-Aceto-2-hydroxybutanoate <=> (R)-3-Hydroxy-3-methyl-2-oxopentanoate | cytosol | 1.1.1.86, 5.4.99.3 | SP70585_RS02540 | -
(R)-2,3-Dihydroxy-3-methylpentanoate:NADP+ oxidoreductase | (R)-2,3-Dihydroxy-3-methylpentanoate + NADP+ <=> (R)-3-Hydroxy-3-methyl-2-oxopentanoate + H+ + NADPH | cytosol | 1.1.1.86 | SP70585_RS02540 | -
ketol-acid reductoisomerase (2-Acetolactate) | (S)-2-Aceto-2-hydroxybutanoate + H+ + NADPH <=> (R)-2,3-Dihydroxy-3-methylpentanoate + NADP+ | cytosol | 1.1.1.86 | 488221.3.527.peg | -
Dihydroxy-acid dehydratase (2,3-dihydroxy-3-methylpentanoate) | (R)-2,3-Dihydroxy-3-methylpentanoate => 3-methyl-2-oxopentanoate + H2O | cytosol | 4.2.1.9 | 488221.3.2281.peg | -
pyruvatethiamin diphosphate acetaldehydetransferase | H+ + Pyruvate + Thiamine diphosphate => CO2 + Hydroxy ethyl Thiamin diphosphate | cytosol | 2.2.1.6 | SP70585_RS02530 and SP70585_RS02535 | -
2-Acetolactate pyruvate-lyase (carboxylating) | (S)-2-Acetolactate + Thiamine diphosphate <=> Hydroxy ethyl Thiamin diphosphate + Pyruvate | cytosol | 2.2.1.6 | 488221.3.525_6.peg or 488221.3.526_7.peg | -
3-isopropylmalate dehydrogenase (EC 1.1.1.85) | 3-Carboxy-2-hydroxy-4-methylpentanoate + NAD+ <=> 3-Carboxy-4-methyl-2-oxopentanoate + H+ + NADH | cytosol | 1.1.1.85 | 488221.3.1362.peg | -
2-Oxo-4-methyl-3-carboxypentanoate decarboxylation | 3-Carboxy-4-methyl-2-oxopentanoate + H+ => 4-methyl-2-oxopentanoate + CO2 | cytosol | 1.1.1.85 | - | -
3-isopropylmalate dehydratase | 3-Carboxy-2-hydroxy-4-methylpentanoate <=> 2-Isopropylmaleate + H2O | cytosol | 4.2.1.33 | 488221.3.1360_16.peg | -
2-isopropylmalate hydratase | 2-Isopropylmaleate + H2O <=> 3-Carboxy-3-hydroxy-4-methylpentanoate | cytosol | 4.2.1.33 | 488221.3.1360_16.peg | -
ketol-acid reductoisomerase (2,3-dihydroxy-3-methylbutanoate) | (R)-2,3-Dihydroxy-3-methylbutanoate + NADP+ <=> (S)-2-Acetolactate + H+ + NADPH | cytosol | 1.1.1.86 | 488221.3.527.peg | -
(S)-2-Acetolactate isomerase | (S)-2-Acetolactate <=> 2-Oxo-3-hydroxyisovalerate | cytosol | 5.4.99.3, 1.1.1.86 | 488221.3.527.peg | -
ketol-acid reductoisomerase (2,3-dihydroxy-3-methylbutanoate) | (R)-2,3-Dihydroxy-3-methylbutanoate + NADP+ <=> 2-Oxo-3-hydroxyisovalerate + H+ + NADPH | cytosol | 1.1.1.86 | 488221.3.527.peg | -

Genes: SP70585_RS02540, 488221.3.1363.peg, 488221.3.1364.peg, 488221.3.525_6.peg, 488221.3.526_7.peg, SP70585_RS02530, SP70585_RS02535, 488221.3.527.peg, 488221.3.2281.peg, 488221.3.925_18.peg, 488221.3.1362.peg, 488221.3.1360_16.peg

Subsystem: Valine, leucine, and isoleucine metabolism